SapurV1A.1009s0010 targets
Salix purpurea, PlantRegMap

Method: promoter scan with the factor's binding motif, no further support

Genes with the motif in their promoter (1433):
SapurV1A.0001s0040, SapurV1A.0001s0050, SapurV1A.0001s0370, SapurV1A.0001s0450, SapurV1A.0001s0780, SapurV1A.0001s1010, SapurV1A.0001s1020, SapurV1A.0001s1080, SapurV1A.0001s1180, SapurV1A.0001s2570, SapurV1A.0001s2710, SapurV1A.0001s2900, SapurV1A.0002s0100, SapurV1A.0002s0180, SapurV1A.0002s0500, SapurV1A.0002s0700, SapurV1A.0003s0150, SapurV1A.0003s0610, SapurV1A.0003s0670, SapurV1A.0003s0720, SapurV1A.0004s0190, SapurV1A.0004s0200, SapurV1A.0004s0420, SapurV1A.0004s0720, SapurV1A.0004s1110,
SapurV1A.0005s0290, SapurV1A.0005s0400, SapurV1A.0005s0630, SapurV1A.0005s0680, SapurV1A.0005s0730, SapurV1A.0005s0790, SapurV1A.0005s0870, SapurV1A.0005s1250, SapurV1A.0006s0640, SapurV1A.0006s0920, SapurV1A.0006s1480, SapurV1A.0006s1500, SapurV1A.0007s0090, SapurV1A.0007s0300, SapurV1A.0008s0540, SapurV1A.0008s0610, SapurV1A.0008s0650, SapurV1A.0008s0810, SapurV1A.0008s1040, SapurV1A.0008s1080, SapurV1A.0009s0280, SapurV1A.0009s0570, SapurV1A.0009s0610, SapurV1A.0009s0980, SapurV1A.0009s1050,
SapurV1A.0009s1160, SapurV1A.0010s0300, SapurV1A.0010s0360, SapurV1A.0010s0860, SapurV1A.0010s0970, SapurV1A.0010s1220, SapurV1A.0011s0040, SapurV1A.0011s0250, SapurV1A.0011s0310, SapurV1A.0011s0370, SapurV1A.0011s0570, SapurV1A.0011s0610, SapurV1A.0012s0190, SapurV1A.0012s0730, SapurV1A.0013s0050, SapurV1A.0013s0630, SapurV1A.0013s0720, SapurV1A.0013s1020, SapurV1A.0013s1110, SapurV1A.0014s0170, SapurV1A.0014s0200, SapurV1A.0014s0220, SapurV1A.0014s0360, SapurV1A.0014s0370, SapurV1A.0014s0520,
SapurV1A.0014s0750, SapurV1A.0014s1190, SapurV1A.0014s1270, SapurV1A.0015s0280, SapurV1A.0015s0500, SapurV1A.0015s0620, SapurV1A.0015s0630, SapurV1A.0015s0740, SapurV1A.0015s0860, SapurV1A.0015s0920, SapurV1A.0015s1010, SapurV1A.0016s0110, SapurV1A.0016s0270, SapurV1A.0016s0910, SapurV1A.0017s0010, SapurV1A.0017s0110, SapurV1A.0017s0560, SapurV1A.0017s0760, SapurV1A.0018s0350, SapurV1A.0018s0420, SapurV1A.0018s0570, SapurV1A.0019s0050, SapurV1A.0019s0070, SapurV1A.0019s0330, SapurV1A.0019s0490,
SapurV1A.0019s0530, SapurV1A.0019s0570, SapurV1A.0019s0650, SapurV1A.0019s0740, SapurV1A.0019s0950, SapurV1A.0019s1120, SapurV1A.0019s1130, SapurV1A.0020s0010, SapurV1A.0020s0170, SapurV1A.0020s0210, SapurV1A.0020s0230, SapurV1A.0020s0700, SapurV1A.0021s0080, SapurV1A.0021s0540, SapurV1A.0021s0620, SapurV1A.0021s0680, SapurV1A.0021s0940, SapurV1A.0022s0230, SapurV1A.0022s0550, SapurV1A.0023s0110, SapurV1A.0023s0590, SapurV1A.0023s0780, SapurV1A.0023s0840, SapurV1A.0023s0850, SapurV1A.0023s0870,
SapurV1A.0024s0020, SapurV1A.0024s0530, SapurV1A.0024s0550, SapurV1A.0024s0640, SapurV1A.0024s0890, SapurV1A.0025s0110, SapurV1A.0025s0380, SapurV1A.0025s0520, SapurV1A.0025s0550, SapurV1A.0027s0070, SapurV1A.0027s0330, SapurV1A.0027s0650, SapurV1A.0028s0090, SapurV1A.0028s0580, SapurV1A.0029s0220, SapurV1A.0029s0510, SapurV1A.0029s0550, SapurV1A.0029s0720, SapurV1A.0029s0840, SapurV1A.0032s0130, SapurV1A.0032s0170, SapurV1A.0032s0400, SapurV1A.0032s0580, SapurV1A.0033s0070, SapurV1A.0033s0240,
SapurV1A.0033s0450, SapurV1A.0033s0590, SapurV1A.0034s0050, SapurV1A.0034s0260, SapurV1A.0034s0440, SapurV1A.0034s0550, SapurV1A.0034s0670, SapurV1A.0035s0170, SapurV1A.0035s0300, SapurV1A.0035s0500, SapurV1A.0035s0920, SapurV1A.0036s0180, SapurV1A.0036s0360, SapurV1A.0036s0570, SapurV1A.0036s1140, SapurV1A.0037s0480, SapurV1A.0037s0510, SapurV1A.0038s0090, SapurV1A.0038s0550, SapurV1A.0038s0750, SapurV1A.0039s0090, SapurV1A.0040s0130, SapurV1A.0041s0320, SapurV1A.0041s0600, SapurV1A.0041s0780,
SapurV1A.0042s0230, SapurV1A.0042s0270, SapurV1A.0042s0370, SapurV1A.0045s0030, SapurV1A.0045s0170, SapurV1A.0045s0270, SapurV1A.0045s0730, SapurV1A.0046s0420, SapurV1A.0047s0130, SapurV1A.0047s0330, SapurV1A.0047s0460, SapurV1A.0048s0050, SapurV1A.0048s0310, SapurV1A.0048s0400, SapurV1A.0048s0530, SapurV1A.0049s0150, SapurV1A.0049s0300, SapurV1A.0050s0440, SapurV1A.0050s0530, SapurV1A.0050s0680, SapurV1A.0050s0730, SapurV1A.0051s0430, SapurV1A.0052s0410, SapurV1A.0052s0420, SapurV1A.0052s0830,
SapurV1A.0053s0050, SapurV1A.0054s0080, SapurV1A.0054s0090, SapurV1A.0054s0170, SapurV1A.0054s0550, SapurV1A.0056s0150, SapurV1A.0056s0290, SapurV1A.0056s0310, SapurV1A.0057s0150, SapurV1A.0057s0300, SapurV1A.0057s0320, SapurV1A.0058s0040, SapurV1A.0058s0170, SapurV1A.0058s0260, SapurV1A.0058s0370, SapurV1A.0059s0200, SapurV1A.0059s0620, SapurV1A.0060s0180, SapurV1A.0060s0190, SapurV1A.0060s0560, SapurV1A.0060s0580, SapurV1A.0060s0750, SapurV1A.0061s0070, SapurV1A.0061s0160, SapurV1A.0061s0320,
SapurV1A.0061s0700, SapurV1A.0062s0160, SapurV1A.0062s0250, SapurV1A.0062s0320, SapurV1A.0063s0130, SapurV1A.0063s0430, SapurV1A.0064s0280, SapurV1A.0064s0360, SapurV1A.0065s0190, SapurV1A.0065s0360, SapurV1A.0065s0570, SapurV1A.0066s0040, SapurV1A.0066s0120, SapurV1A.0066s0220, SapurV1A.0066s0370, SapurV1A.0067s0200, SapurV1A.0067s0220, SapurV1A.0067s0550, SapurV1A.0067s0560, SapurV1A.0068s0360, SapurV1A.0068s0840, SapurV1A.0069s0190, SapurV1A.0069s0290, SapurV1A.0070s0180, SapurV1A.0070s0280,
SapurV1A.0070s0320, SapurV1A.0070s0910, SapurV1A.0071s0170, SapurV1A.0073s0250, SapurV1A.0074s0230, SapurV1A.0075s0130, SapurV1A.0075s0190, SapurV1A.0076s0100, SapurV1A.0076s0160, SapurV1A.0076s0170, SapurV1A.0076s0210, SapurV1A.0077s0380, SapurV1A.0077s0480, SapurV1A.0077s0490, SapurV1A.0077s0520, SapurV1A.0078s0440, SapurV1A.0079s0060, SapurV1A.0079s0250, SapurV1A.0079s0300, SapurV1A.0079s0340, SapurV1A.0079s0400, SapurV1A.0081s0110, SapurV1A.0081s0120, SapurV1A.0081s0300, SapurV1A.0081s0600,
SapurV1A.0081s0640, SapurV1A.0082s0060, SapurV1A.0082s0220, SapurV1A.0083s0060, SapurV1A.0083s0090, SapurV1A.0083s0340, SapurV1A.0083s0490, SapurV1A.0084s0170, SapurV1A.0084s0550, SapurV1A.0086s0320, SapurV1A.0087s0060, SapurV1A.0087s0110, SapurV1A.0088s0200, SapurV1A.0088s0650, SapurV1A.0089s0060, SapurV1A.0089s0170, SapurV1A.0089s0200, SapurV1A.0089s0370, SapurV1A.0089s0420, SapurV1A.0089s0710, SapurV1A.0090s0210, SapurV1A.0090s0310, SapurV1A.0090s0410, SapurV1A.0090s0630, SapurV1A.0090s0650,
SapurV1A.0091s0170, SapurV1A.0093s0510, SapurV1A.0093s0540, SapurV1A.0093s0610, SapurV1A.0094s0200, SapurV1A.0094s0560, SapurV1A.0095s0100, SapurV1A.0095s0140, SapurV1A.0095s0390, SapurV1A.0095s0580, SapurV1A.0096s0260, SapurV1A.0096s0290, SapurV1A.0096s0300, SapurV1A.0098s0070, SapurV1A.0098s0120, SapurV1A.0098s0130, SapurV1A.0098s0450, SapurV1A.0099s0070, SapurV1A.0099s0260, SapurV1A.0101s0010, SapurV1A.0101s0100, SapurV1A.0102s0430, SapurV1A.0106s0480, SapurV1A.0110s0370, SapurV1A.0111s0120,
SapurV1A.0111s0260, SapurV1A.0112s0040, SapurV1A.0112s0060, SapurV1A.0112s0150, SapurV1A.0112s0240, SapurV1A.0113s0350, SapurV1A.0114s0090, SapurV1A.0115s0120, SapurV1A.0115s0200, SapurV1A.0115s0280, SapurV1A.0116s0230, SapurV1A.0117s0270, SapurV1A.0118s0230, SapurV1A.0118s0320, SapurV1A.0118s0550, SapurV1A.0119s0040, SapurV1A.0119s0230, SapurV1A.0119s0250, SapurV1A.0119s0300, SapurV1A.0120s0010, SapurV1A.0120s0050, SapurV1A.0120s0220, SapurV1A.0121s0110, SapurV1A.0121s0120, SapurV1A.0122s0100,
SapurV1A.0122s0120, SapurV1A.0122s0130, SapurV1A.0122s0160, SapurV1A.0123s0130, SapurV1A.0123s0340, SapurV1A.0124s0170, SapurV1A.0124s0390, SapurV1A.0124s0430, SapurV1A.0124s0490, SapurV1A.0126s0040, SapurV1A.0126s0190, SapurV1A.0126s0360, SapurV1A.0127s0110, SapurV1A.0128s0100, SapurV1A.0128s0370, SapurV1A.0131s0180, SapurV1A.0132s0080, SapurV1A.0133s0320, SapurV1A.0133s0450, SapurV1A.0134s0030, SapurV1A.0135s0280, SapurV1A.0135s0500, SapurV1A.0136s0180, SapurV1A.0136s0190, SapurV1A.0136s0200,
SapurV1A.0137s0070, SapurV1A.0137s0190, SapurV1A.0137s0260, SapurV1A.0138s0140, SapurV1A.0139s0200, SapurV1A.0139s0480, SapurV1A.0139s0490, SapurV1A.0140s0440, SapurV1A.0141s0020, SapurV1A.0141s0070, SapurV1A.0141s0230, SapurV1A.0142s0220, SapurV1A.0142s0390, SapurV1A.0142s0430, SapurV1A.0145s0360, SapurV1A.0145s0440, SapurV1A.0147s0330, SapurV1A.0147s0430, SapurV1A.0149s0050, SapurV1A.0149s0220, SapurV1A.0149s0430, SapurV1A.0149s0510, SapurV1A.0150s0170, SapurV1A.0151s0170, SapurV1A.0153s0080,
SapurV1A.0153s0450, SapurV1A.0154s0070, SapurV1A.0154s0230, SapurV1A.0154s0260, SapurV1A.0154s0330, SapurV1A.0156s0140, SapurV1A.0158s0390, SapurV1A.0159s0300, SapurV1A.0159s0310, SapurV1A.0160s0060, SapurV1A.0161s0020, SapurV1A.0162s0130, SapurV1A.0162s0310, SapurV1A.0163s0040, SapurV1A.0163s0190, SapurV1A.0163s0200, SapurV1A.0163s0220, SapurV1A.0163s0230, SapurV1A.0163s0250, SapurV1A.0163s0380, SapurV1A.0164s0130, SapurV1A.0164s0210, SapurV1A.0165s0020, SapurV1A.0165s0040, SapurV1A.0166s0090,
SapurV1A.0166s0130, SapurV1A.0167s0240, SapurV1A.0167s0400, SapurV1A.0167s0420, SapurV1A.0169s0050, SapurV1A.0170s0020, SapurV1A.0171s0360, SapurV1A.0171s0400, SapurV1A.0171s0440, SapurV1A.0172s0340, SapurV1A.0173s0010, SapurV1A.0174s0180, SapurV1A.0176s0230, SapurV1A.0177s0230, SapurV1A.0177s0310, SapurV1A.0179s0030, SapurV1A.0179s0070, SapurV1A.0179s0110, SapurV1A.0179s0150, SapurV1A.0179s0210, SapurV1A.0181s0290, SapurV1A.0182s0260, SapurV1A.0183s0150, SapurV1A.0183s0160, SapurV1A.0183s0270,
SapurV1A.0183s0330, SapurV1A.0184s0310, SapurV1A.0184s0410, SapurV1A.0184s0450, SapurV1A.0186s0020, SapurV1A.0186s0110, SapurV1A.0186s0160, SapurV1A.0186s0420, SapurV1A.0186s0450, SapurV1A.0187s0090, SapurV1A.0188s0020, SapurV1A.0188s0170, SapurV1A.0188s0190, SapurV1A.0188s0360, SapurV1A.0188s0420, SapurV1A.0189s0050, SapurV1A.0189s0320, SapurV1A.0190s0070, SapurV1A.0191s0300, SapurV1A.0194s0250, SapurV1A.0195s0260, SapurV1A.0195s0320, SapurV1A.0196s0240, SapurV1A.0197s0280, SapurV1A.0198s0080,
SapurV1A.0198s0280, SapurV1A.0198s0370, SapurV1A.0198s0430, SapurV1A.0199s0210, SapurV1A.0200s0380, SapurV1A.0202s0200, SapurV1A.0202s0210, SapurV1A.0202s0290, SapurV1A.0203s0260, SapurV1A.0205s0410, SapurV1A.0206s0310, SapurV1A.0206s0350, SapurV1A.0207s0210, SapurV1A.0209s0070, SapurV1A.0209s0160, SapurV1A.0209s0310, SapurV1A.0211s0260, SapurV1A.0213s0020, SapurV1A.0213s0330, SapurV1A.0214s0050, SapurV1A.0214s0200, SapurV1A.0214s0230, SapurV1A.0214s0350, SapurV1A.0215s0210, SapurV1A.0216s0060,
SapurV1A.0216s0160, SapurV1A.0218s0110, SapurV1A.0218s0290, SapurV1A.0218s0450, SapurV1A.0219s0050, SapurV1A.0219s0310, SapurV1A.0220s0010, SapurV1A.0220s0370, SapurV1A.0221s0050, SapurV1A.0223s0140, SapurV1A.0223s0150, SapurV1A.0223s0350, SapurV1A.0224s0060, SapurV1A.0227s0160, SapurV1A.0229s0200, SapurV1A.0230s0050, SapurV1A.0230s0320, SapurV1A.0231s0010, SapurV1A.0231s0150, SapurV1A.0231s0360, SapurV1A.0232s0130, SapurV1A.0236s0230, SapurV1A.0236s0400, SapurV1A.0236s0520, SapurV1A.0237s0520,
SapurV1A.0238s0160, SapurV1A.0240s0190, SapurV1A.0241s0060, SapurV1A.0243s0040, SapurV1A.0243s0070, SapurV1A.0243s0230, SapurV1A.0243s0310, SapurV1A.0244s0090, SapurV1A.0244s0170, SapurV1A.0245s0030, SapurV1A.0248s0220, SapurV1A.0249s0180, SapurV1A.0250s0360, SapurV1A.0251s0250, SapurV1A.0252s0040, SapurV1A.0252s0110, SapurV1A.0252s0280, SapurV1A.0255s0220, SapurV1A.0256s0040, SapurV1A.0256s0150, SapurV1A.0256s0190, SapurV1A.0258s0080, SapurV1A.0259s0080, SapurV1A.0259s0230, SapurV1A.0260s0170,
SapurV1A.0261s0030, SapurV1A.0261s0050, SapurV1A.0261s0220, SapurV1A.0262s0270, SapurV1A.0263s0030, SapurV1A.0263s0040, SapurV1A.0264s0030, SapurV1A.0266s0120, SapurV1A.0266s0400, SapurV1A.0266s0410, SapurV1A.0267s0090, SapurV1A.0269s0280, SapurV1A.0271s0030, SapurV1A.0271s0260, SapurV1A.0272s0190, SapurV1A.0272s0250, SapurV1A.0273s0060, SapurV1A.0273s0070, SapurV1A.0274s0210, SapurV1A.0276s0290, SapurV1A.0277s0040, SapurV1A.0277s0180, SapurV1A.0277s0320, SapurV1A.0280s0010, SapurV1A.0280s0290,
SapurV1A.0281s0160, SapurV1A.0282s0060, SapurV1A.0283s0010, SapurV1A.0283s0280, SapurV1A.0288s0220, SapurV1A.0289s0110, SapurV1A.0289s0140, SapurV1A.0292s0240, SapurV1A.0294s0240, SapurV1A.0295s0010, SapurV1A.0295s0030, SapurV1A.0296s0030, SapurV1A.0296s0230, SapurV1A.0297s0010, SapurV1A.0298s0100, SapurV1A.0298s0300, SapurV1A.0299s0170, SapurV1A.0301s0130, SapurV1A.0301s0160, SapurV1A.0302s0040, SapurV1A.0306s0090, SapurV1A.0306s0360, SapurV1A.0308s0070, SapurV1A.0309s0150, SapurV1A.0309s0240,
SapurV1A.0310s0010, SapurV1A.0310s0070, SapurV1A.0310s0110, SapurV1A.0311s0090, SapurV1A.0311s0100, SapurV1A.0312s0090, SapurV1A.0312s0250, SapurV1A.0313s0120, SapurV1A.0314s0290, SapurV1A.0316s0200, SapurV1A.0317s0090, SapurV1A.0320s0030, SapurV1A.0322s0150, SapurV1A.0322s0190, SapurV1A.0325s0140, SapurV1A.0325s0240, SapurV1A.0325s0300, SapurV1A.0327s0200, SapurV1A.0329s0180, SapurV1A.0330s0250, SapurV1A.0332s0160, SapurV1A.0332s0270, SapurV1A.0333s0020, SapurV1A.0333s0240, SapurV1A.0334s0010,
SapurV1A.0339s0100, SapurV1A.0340s0270, SapurV1A.0341s0150, SapurV1A.0342s0180, SapurV1A.0345s0290, SapurV1A.0352s0160, SapurV1A.0353s0030, SapurV1A.0353s0180, SapurV1A.0354s0190, SapurV1A.0354s0230, SapurV1A.0356s0070, SapurV1A.0356s0140, SapurV1A.0356s0300, SapurV1A.0357s0020, SapurV1A.0358s0020, SapurV1A.0359s0120, SapurV1A.0360s0190, SapurV1A.0364s0250, SapurV1A.0366s0040, SapurV1A.0366s0090, SapurV1A.0367s0320, SapurV1A.0368s0260, SapurV1A.0368s0270, SapurV1A.0368s0300, SapurV1A.0369s0210,
SapurV1A.0369s0420, SapurV1A.0371s0190, SapurV1A.0371s0300, SapurV1A.0371s0330, SapurV1A.0374s0330, SapurV1A.0375s0170, SapurV1A.0375s0230, SapurV1A.0375s0260, SapurV1A.0376s0270, SapurV1A.0377s0100, SapurV1A.0379s0200, SapurV1A.0379s0220, SapurV1A.0379s0330, SapurV1A.0379s0350, SapurV1A.0381s0140, SapurV1A.0382s0020, SapurV1A.0382s0260, SapurV1A.0383s0120, SapurV1A.0384s0040, SapurV1A.0386s0010, SapurV1A.0386s0230, SapurV1A.0386s0240, SapurV1A.0387s0070, SapurV1A.0387s0210, SapurV1A.0388s0220,
SapurV1A.0390s0200, SapurV1A.0390s0270, SapurV1A.0390s0300, SapurV1A.0391s0290, SapurV1A.0392s0010, SapurV1A.0394s0190, SapurV1A.0395s0230, SapurV1A.0395s0240, SapurV1A.0397s0010, SapurV1A.0398s0020, SapurV1A.0398s0090, SapurV1A.0398s0180, SapurV1A.0398s0260, SapurV1A.0399s0220, SapurV1A.0403s0300, SapurV1A.0405s0070, SapurV1A.0405s0080, SapurV1A.0406s0210, SapurV1A.0406s0230, SapurV1A.0407s0120, SapurV1A.0408s0120, SapurV1A.0409s0040, SapurV1A.0409s0130, SapurV1A.0412s0190, SapurV1A.0414s0040,
SapurV1A.0415s0020, SapurV1A.0415s0070, SapurV1A.0415s0110, SapurV1A.0415s0160, SapurV1A.0418s0220, SapurV1A.0419s0020, SapurV1A.0422s0230, SapurV1A.0422s0240, SapurV1A.0423s0070, SapurV1A.0423s0080, SapurV1A.0423s0150, SapurV1A.0424s0010, SapurV1A.0424s0020, SapurV1A.0424s0280, SapurV1A.0425s0050, SapurV1A.0430s0150, SapurV1A.0430s0210, SapurV1A.0430s0220, SapurV1A.0434s0090, SapurV1A.0435s0180, SapurV1A.0439s0220, SapurV1A.0439s0250, SapurV1A.0440s0060, SapurV1A.0444s0020, SapurV1A.0444s0280,
SapurV1A.0447s0020, SapurV1A.0449s0150, SapurV1A.0449s0190, SapurV1A.0449s0230, SapurV1A.0449s0260, SapurV1A.0450s0190, SapurV1A.0453s0020, SapurV1A.0455s0050, SapurV1A.0455s0100, SapurV1A.0455s0110, SapurV1A.0455s0130, SapurV1A.0455s0140, SapurV1A.0456s0030, SapurV1A.0456s0060, SapurV1A.0456s0070, SapurV1A.0459s0090, SapurV1A.0460s0080, SapurV1A.0465s0290, SapurV1A.0466s0140, SapurV1A.0468s0210, SapurV1A.0468s0220, SapurV1A.0469s0010, SapurV1A.0470s0010, SapurV1A.0470s0030, SapurV1A.0470s0040,
SapurV1A.0470s0050, SapurV1A.0470s0220, SapurV1A.0472s0110, SapurV1A.0472s0200, SapurV1A.0475s0140, SapurV1A.0476s0190, SapurV1A.0477s0040, SapurV1A.0477s0300, SapurV1A.0478s0100, SapurV1A.0482s0160, SapurV1A.0486s0200, SapurV1A.0487s0060, SapurV1A.0487s0230, SapurV1A.0488s0100, SapurV1A.0488s0120, SapurV1A.0488s0150, SapurV1A.0490s0040, SapurV1A.0490s0050, SapurV1A.0490s0200, SapurV1A.0492s0160, SapurV1A.0493s0100, SapurV1A.0494s0010, SapurV1A.0494s0070, SapurV1A.0494s0120, SapurV1A.0495s0020,
SapurV1A.0499s0020, SapurV1A.0503s0090, SapurV1A.0505s0170, SapurV1A.0506s0160, SapurV1A.0507s0060, SapurV1A.0508s0140, SapurV1A.0508s0160, SapurV1A.0510s0170, SapurV1A.0511s0170, SapurV1A.0511s0260, SapurV1A.0512s0090, SapurV1A.0512s0140, SapurV1A.0513s0030, SapurV1A.0514s0080, SapurV1A.0517s0040, SapurV1A.0517s0180, SapurV1A.0518s0130, SapurV1A.0521s0010, SapurV1A.0523s0060, SapurV1A.0525s0010, SapurV1A.0532s0180, SapurV1A.0532s0220, SapurV1A.0533s0010, SapurV1A.0533s0150, SapurV1A.0534s0180,
SapurV1A.0535s0040, SapurV1A.0535s0050, SapurV1A.0537s0070, SapurV1A.0538s0170, SapurV1A.0539s0200, SapurV1A.0540s0030, SapurV1A.0543s0060, SapurV1A.0543s0210, SapurV1A.0544s0040, SapurV1A.0544s0070, SapurV1A.0547s0050, SapurV1A.0551s0050, SapurV1A.0553s0010, SapurV1A.0553s0030, SapurV1A.0554s0080, SapurV1A.0554s0200, SapurV1A.0555s0090, SapurV1A.0557s0260, SapurV1A.0557s0310, SapurV1A.0558s0080, SapurV1A.0559s0050, SapurV1A.0559s0200, SapurV1A.0559s0320, SapurV1A.0561s0180, SapurV1A.0566s0040,
SapurV1A.0566s0150, SapurV1A.0570s0010, SapurV1A.0571s0110, SapurV1A.0573s0060, SapurV1A.0574s0090, SapurV1A.0574s0110, SapurV1A.0574s0170, SapurV1A.0574s0220, SapurV1A.0575s0030, SapurV1A.0576s0040, SapurV1A.0577s0040, SapurV1A.0580s0090, SapurV1A.0580s0140, SapurV1A.0580s0160, SapurV1A.0584s0090, SapurV1A.0585s0020, SapurV1A.0585s0140, SapurV1A.0586s0060, SapurV1A.0587s0220, SapurV1A.0589s0100, SapurV1A.0589s0160, SapurV1A.0590s0010, SapurV1A.0592s0010, SapurV1A.0592s0150, SapurV1A.0593s0110,
SapurV1A.0598s0040, SapurV1A.0607s0230, SapurV1A.0609s0010, SapurV1A.0609s0030, SapurV1A.0609s0100, SapurV1A.0609s0140, SapurV1A.0611s0090, SapurV1A.0614s0100, SapurV1A.0614s0180, SapurV1A.0615s0100, SapurV1A.0616s0110, SapurV1A.0618s0050, SapurV1A.0618s0070, SapurV1A.0618s0080, SapurV1A.0618s0150, SapurV1A.0618s0170, SapurV1A.0619s0150, SapurV1A.0619s0160, SapurV1A.0622s0140, SapurV1A.0625s0010, SapurV1A.0625s0150, SapurV1A.0626s0250, SapurV1A.0627s0080, SapurV1A.0629s0010, SapurV1A.0629s0060,
SapurV1A.0629s0210, SapurV1A.0633s0050, SapurV1A.0634s0060, SapurV1A.0634s0080, SapurV1A.0634s0090, SapurV1A.0635s0100, SapurV1A.0635s0120, SapurV1A.0635s0150, SapurV1A.0638s0050, SapurV1A.0642s0010, SapurV1A.0643s0100, SapurV1A.0644s0010, SapurV1A.0644s0040, SapurV1A.0644s0110, SapurV1A.0645s0020, SapurV1A.0646s0030, SapurV1A.0647s0180, SapurV1A.0651s0060, SapurV1A.0656s0120, SapurV1A.0656s0130, SapurV1A.0656s0140, SapurV1A.0657s0060, SapurV1A.0657s0070, SapurV1A.0657s0180, SapurV1A.0661s0120,
SapurV1A.0663s0030, SapurV1A.0665s0010, SapurV1A.0666s0060, SapurV1A.0666s0120, SapurV1A.0667s0020, SapurV1A.0668s0030, SapurV1A.0670s0030, SapurV1A.0671s0090, SapurV1A.0675s0140, SapurV1A.0682s0100, SapurV1A.0686s0070, SapurV1A.0688s0010, SapurV1A.0688s0120, SapurV1A.0689s0060, SapurV1A.0690s0210, SapurV1A.0692s0010, SapurV1A.0699s0040, SapurV1A.0699s0130, SapurV1A.0699s0160, SapurV1A.0699s0200, SapurV1A.0699s0270, SapurV1A.0701s0110, SapurV1A.0704s0070, SapurV1A.0708s0150, SapurV1A.0709s0070,
SapurV1A.0709s0210, SapurV1A.0710s0090, SapurV1A.0710s0110, SapurV1A.0710s0150, SapurV1A.0711s0110, SapurV1A.0717s0040, SapurV1A.0718s0050, SapurV1A.0719s0070, SapurV1A.0722s0030, SapurV1A.0730s0160, SapurV1A.0731s0050, SapurV1A.0732s0040, SapurV1A.0735s0090, SapurV1A.0738s0070, SapurV1A.0739s0140, SapurV1A.0742s0050, SapurV1A.0744s0070, SapurV1A.0744s0080, SapurV1A.0747s0080, SapurV1A.0751s0120, SapurV1A.0754s0160, SapurV1A.0755s0170, SapurV1A.0757s0110, SapurV1A.0757s0150, SapurV1A.0761s0130,
SapurV1A.0762s0140, SapurV1A.0764s0010, SapurV1A.0767s0020, SapurV1A.0767s0030, SapurV1A.0767s0070, SapurV1A.0767s0080, SapurV1A.0768s0100, SapurV1A.0769s0050, SapurV1A.0769s0090, SapurV1A.0770s0070, SapurV1A.0772s0120, SapurV1A.0772s0130, SapurV1A.0773s0070, SapurV1A.0773s0080, SapurV1A.0773s0090, SapurV1A.0773s0100, SapurV1A.0774s0110, SapurV1A.0775s0120, SapurV1A.0777s0040, SapurV1A.0783s0070, SapurV1A.0783s0130, SapurV1A.0783s0180, SapurV1A.0784s0080, SapurV1A.0786s0020, SapurV1A.0787s0010,
SapurV1A.0788s0030, SapurV1A.0789s0020, SapurV1A.0789s0060, SapurV1A.0790s0060, SapurV1A.0790s0070, SapurV1A.0794s0160, SapurV1A.0802s0130, SapurV1A.0805s0130, SapurV1A.0806s0100, SapurV1A.0806s0150, SapurV1A.0808s0140, SapurV1A.0808s0150, SapurV1A.0808s0160, SapurV1A.0808s0170, SapurV1A.0810s0090, SapurV1A.0815s0080, SapurV1A.0817s0030, SapurV1A.0820s0050, SapurV1A.0823s0110, SapurV1A.0824s0070, SapurV1A.0825s0080, SapurV1A.0826s0090, SapurV1A.0827s0030, SapurV1A.0828s0100, SapurV1A.0834s0070,
SapurV1A.0837s0050, SapurV1A.0838s0120, SapurV1A.0840s0020, SapurV1A.0841s0030, SapurV1A.0843s0050, SapurV1A.0843s0170, SapurV1A.0844s0080, SapurV1A.0850s0060, SapurV1A.0855s0030, SapurV1A.0855s0090, SapurV1A.0856s0040, SapurV1A.0857s0110, SapurV1A.0857s0230, SapurV1A.0858s0020, SapurV1A.0858s0060, SapurV1A.0858s0080, SapurV1A.0860s0100, SapurV1A.0862s0200, SapurV1A.0870s0140, SapurV1A.0871s0090, SapurV1A.0871s0110, SapurV1A.0876s0060, SapurV1A.0879s0010, SapurV1A.0881s0080, SapurV1A.0882s0080,
SapurV1A.0887s0060, SapurV1A.0888s0050, SapurV1A.0888s0150, SapurV1A.0888s0160, SapurV1A.0892s0050, SapurV1A.0894s0140, SapurV1A.0895s0080, SapurV1A.0895s0090, SapurV1A.0902s0030, SapurV1A.0903s0020, SapurV1A.0904s0030, SapurV1A.0905s0030, SapurV1A.0909s0140, SapurV1A.0914s0040, SapurV1A.0915s0060, SapurV1A.0918s0090, SapurV1A.0920s0070, SapurV1A.0921s0120, SapurV1A.0928s0030, SapurV1A.0933s0160, SapurV1A.0941s0020, SapurV1A.0948s0060, SapurV1A.0949s0030, SapurV1A.0949s0070, SapurV1A.0949s0110,
SapurV1A.0953s0090, SapurV1A.0957s0020, SapurV1A.0958s0150, SapurV1A.0959s0050, SapurV1A.0960s0040, SapurV1A.0960s0050, SapurV1A.0963s0030, SapurV1A.0971s0080, SapurV1A.0973s0110, SapurV1A.0976s0070, SapurV1A.0977s0050, SapurV1A.0980s0060, SapurV1A.0985s0120, SapurV1A.0989s0010, SapurV1A.0996s0070, SapurV1A.0997s0120, SapurV1A.1000s0060, SapurV1A.1006s0010, SapurV1A.1015s0050, SapurV1A.1016s0020, SapurV1A.1016s0070, SapurV1A.1018s0020, SapurV1A.1018s0080, SapurV1A.1023s0040, SapurV1A.1023s0090,
SapurV1A.1026s0060, SapurV1A.1030s0110, SapurV1A.1034s0020, SapurV1A.1036s0050, SapurV1A.1037s0090, SapurV1A.1043s0080, SapurV1A.1043s0110, SapurV1A.1044s0130, SapurV1A.1048s0080, SapurV1A.1048s0090, SapurV1A.1057s0050, SapurV1A.1069s0010, SapurV1A.1072s0040, SapurV1A.1076s0050, SapurV1A.1085s0020, SapurV1A.1092s0150, SapurV1A.1095s0010, SapurV1A.1095s0040, SapurV1A.1095s0080, SapurV1A.1100s0110, SapurV1A.1100s0140, SapurV1A.1104s0030, SapurV1A.1105s0080, SapurV1A.1107s0030, SapurV1A.1107s0060,
SapurV1A.1108s0040, SapurV1A.1110s0130, SapurV1A.1111s0040, SapurV1A.1114s0090, SapurV1A.1115s0040, SapurV1A.1116s0060, SapurV1A.1128s0030, SapurV1A.1128s0040, SapurV1A.1128s0140, SapurV1A.1130s0060, SapurV1A.1133s0060, SapurV1A.1134s0060, SapurV1A.1144s0100, SapurV1A.1146s0020, SapurV1A.1150s0010, SapurV1A.1154s0020, SapurV1A.1165s0060, SapurV1A.1168s0010, SapurV1A.1176s0040, SapurV1A.1190s0010, SapurV1A.1194s0060, SapurV1A.1195s0020, SapurV1A.1205s0060, SapurV1A.1206s0050, SapurV1A.1208s0060,
SapurV1A.1211s0090, SapurV1A.1212s0060, SapurV1A.1221s0080, SapurV1A.1223s0020, SapurV1A.1225s0030, SapurV1A.1226s0010, SapurV1A.1229s0030, SapurV1A.1229s0070, SapurV1A.1232s0100, SapurV1A.1240s0040, SapurV1A.1240s0060, SapurV1A.1242s0060, SapurV1A.1249s0110, SapurV1A.1251s0010, SapurV1A.1253s0020, SapurV1A.1253s0160, SapurV1A.1257s0090, SapurV1A.1258s0100, SapurV1A.1262s0010, SapurV1A.1277s0020, SapurV1A.1282s0010, SapurV1A.1283s0010, SapurV1A.1285s0020, SapurV1A.1289s0030, SapurV1A.1294s0020,
SapurV1A.1296s0040, SapurV1A.1301s0040, SapurV1A.1302s0090, SapurV1A.1306s0030, SapurV1A.1306s0040, SapurV1A.1307s0020, SapurV1A.1310s0060, SapurV1A.1318s0100, SapurV1A.1319s0020, SapurV1A.1321s0040, SapurV1A.1332s0040, SapurV1A.1332s0050, SapurV1A.1334s0040, SapurV1A.1339s0060, SapurV1A.1341s0060, SapurV1A.1342s0080, SapurV1A.1355s0060, SapurV1A.1355s0160, SapurV1A.1355s0170, SapurV1A.1357s0070, SapurV1A.1364s0020, SapurV1A.1365s0100, SapurV1A.1370s0110, SapurV1A.1375s0010, SapurV1A.1376s0020,
SapurV1A.1384s0010, SapurV1A.1387s0070, SapurV1A.1387s0080, SapurV1A.1410s0060, SapurV1A.1412s0050, SapurV1A.1412s0120, SapurV1A.1414s0010, SapurV1A.1414s0020, SapurV1A.1422s0020, SapurV1A.1426s0030, SapurV1A.1427s0040, SapurV1A.1428s0070, SapurV1A.1430s0090, SapurV1A.1431s0010, SapurV1A.1433s0010, SapurV1A.1436s0020, SapurV1A.1445s0040, SapurV1A.1450s0090, SapurV1A.1458s0070, SapurV1A.1458s0090, SapurV1A.1462s0010, SapurV1A.1463s0040, SapurV1A.1465s0030, SapurV1A.1469s0030, SapurV1A.1472s0120,
SapurV1A.1479s0010, SapurV1A.1480s0040, SapurV1A.1480s0080, SapurV1A.1480s0090, SapurV1A.1480s0110, SapurV1A.1483s0040, SapurV1A.1491s0050, SapurV1A.1498s0010, SapurV1A.1499s0080, SapurV1A.1505s0060, SapurV1A.1510s0010, SapurV1A.1519s0070, SapurV1A.1522s0010, SapurV1A.1529s0040, SapurV1A.1530s0040, SapurV1A.1532s0080, SapurV1A.1533s0080, SapurV1A.1538s0030, SapurV1A.1543s0020, SapurV1A.1544s0020, SapurV1A.1544s0040, SapurV1A.1558s0030, SapurV1A.1567s0010, SapurV1A.1567s0020, SapurV1A.1576s0020,
SapurV1A.1579s0010, SapurV1A.1579s0040, SapurV1A.1581s0080, SapurV1A.1584s0050, SapurV1A.1585s0010, SapurV1A.1585s0020, SapurV1A.1588s0020, SapurV1A.1594s0040, SapurV1A.1604s0030, SapurV1A.1610s0030, SapurV1A.1617s0090, SapurV1A.1622s0020, SapurV1A.1624s0020, SapurV1A.1635s0030, SapurV1A.1638s0060, SapurV1A.1640s0010, SapurV1A.1641s0030, SapurV1A.1647s0010, SapurV1A.1648s0050, SapurV1A.1688s0030, SapurV1A.1699s0060, SapurV1A.1714s0030, SapurV1A.1723s0030, SapurV1A.1730s0020, SapurV1A.1733s0040,
SapurV1A.1760s0040, SapurV1A.1761s0010, SapurV1A.1765s0050, SapurV1A.1779s0030, SapurV1A.1786s0040, SapurV1A.1797s0010, SapurV1A.1808s0010, SapurV1A.1809s0030, SapurV1A.1811s0010, SapurV1A.1822s0030, SapurV1A.1827s0010, SapurV1A.1828s0050, SapurV1A.1833s0030, SapurV1A.1851s0050, SapurV1A.1869s0020, SapurV1A.1870s0070, SapurV1A.1888s0050, SapurV1A.1900s0040, SapurV1A.1917s0050, SapurV1A.1924s0040, SapurV1A.1931s0050, SapurV1A.1958s0020, SapurV1A.1965s0020, SapurV1A.1968s0070, SapurV1A.1979s0010,
SapurV1A.1981s0020, SapurV1A.1993s0010, SapurV1A.1994s0010, SapurV1A.2030s0010, SapurV1A.2070s0030, SapurV1A.2078s0060, SapurV1A.2079s0010, SapurV1A.2114s0010, SapurV1A.2151s0010, SapurV1A.2183s0010, SapurV1A.2183s0030, SapurV1A.2184s0020, SapurV1A.2195s0020, SapurV1A.2228s0010, SapurV1A.2232s0010, SapurV1A.2252s0010, SapurV1A.2253s0030, SapurV1A.2260s0020, SapurV1A.2262s0020, SapurV1A.2266s0010, SapurV1A.2295s0020, SapurV1A.2320s0010, SapurV1A.2332s0030, SapurV1A.2333s0020, SapurV1A.2360s0020,
SapurV1A.2386s0030, SapurV1A.2393s0010, SapurV1A.2394s0040, SapurV1A.2430s0010, SapurV1A.2454s0020, SapurV1A.2454s0030, SapurV1A.2483s0010, SapurV1A.2485s0010, SapurV1A.2489s0020, SapurV1A.2508s0010, SapurV1A.2509s0010, SapurV1A.2516s0040, SapurV1A.2529s0020, SapurV1A.2552s0010, SapurV1A.2571s0010, SapurV1A.2571s0020, SapurV1A.2581s0010, SapurV1A.2604s0010, SapurV1A.2688s0010, SapurV1A.2719s0010, SapurV1A.2732s0020, SapurV1A.2753s0010, SapurV1A.2756s0010, SapurV1A.2756s0040, SapurV1A.2759s0010,
SapurV1A.2773s0010, SapurV1A.2787s0010, SapurV1A.2835s0020, SapurV1A.2845s0010, SapurV1A.2855s0010, SapurV1A.2882s0020, SapurV1A.2893s0010, SapurV1A.2900s0030, SapurV1A.2902s0010, SapurV1A.2907s0010, SapurV1A.2908s0010, SapurV1A.2919s0010, SapurV1A.2930s0020, SapurV1A.2941s0020, SapurV1A.2968s0030, SapurV1A.2984s0010, SapurV1A.2985s0020, SapurV1A.2986s0010, SapurV1A.3024s0010, SapurV1A.3048s0020, SapurV1A.3069s0040, SapurV1A.3109s0030, SapurV1A.3117s0020, SapurV1A.3129s0020, SapurV1A.3131s0010,
SapurV1A.3152s0010, SapurV1A.3209s0020, SapurV1A.3210s0020, SapurV1A.3218s0010, SapurV1A.3243s0010, SapurV1A.3244s0010, SapurV1A.3282s0020, SapurV1A.3299s0020, SapurV1A.3312s0020, SapurV1A.3329s0010, SapurV1A.3339s0010, SapurV1A.3343s0020, SapurV1A.3373s0010, SapurV1A.3386s0030, SapurV1A.3394s0030, SapurV1A.3422s0020, SapurV1A.3426s0010, SapurV1A.3458s0010, SapurV1A.3488s0020, SapurV1A.3508s0010, SapurV1A.3509s0010, SapurV1A.3510s0010, SapurV1A.3526s0010, SapurV1A.3542s0010, SapurV1A.3590s0010,
SapurV1A.3608s0010, SapurV1A.3627s0010, SapurV1A.3653s0010, SapurV1A.3761s0010, SapurV1A.3773s0010, SapurV1A.3780s0010, SapurV1A.3851s0020, SapurV1A.3851s0030, SapurV1A.3905s0010, SapurV1A.3936s0010, SapurV1A.3964s0010, SapurV1A.4043s0010, SapurV1A.4072s0010, SapurV1A.4097s0020, SapurV1A.4115s0010, SapurV1A.4191s0010, SapurV1A.4265s0010, SapurV1A.4266s0020, SapurV1A.4287s0020, SapurV1A.4298s0010, SapurV1A.4319s0010, SapurV1A.4331s0010, SapurV1A.4335s0010, SapurV1A.4351s0010, SapurV1A.4408s0010,
SapurV1A.4551s0010, SapurV1A.4558s0010, SapurV1A.4639s0030, SapurV1A.4862s0010, SapurV1A.4896s0020, SapurV1A.4902s0010, SapurV1A.4944s0010, SapurV1A.5012s0020, SapurV1A.5053s0010, SapurV1A.5129s0010, SapurV1A.5140s0010, SapurV1A.5170s0010, SapurV1A.5181s0010, SapurV1A.5271s0020, SapurV1A.5312s0010, SapurV1A.5424s0010, SapurV1A.5603s0010, SapurV1A.5665s0010, SapurV1A.5752s0020, SapurV1A.5793s0010, SapurV1A.5796s0010, SapurV1A.5930s0010, SapurV1A.5931s0010, SapurV1A.6011s0010, SapurV1A.6115s0010,
SapurV1A.6167s0010, SapurV1A.6318s0010, SapurV1A.6502s0010, SapurV1A.6841s0010, SapurV1A.6860s0010, SapurV1A.7550s0010, SapurV1A.7637s0010, SapurV1A.8200s0010
